Methylglyoxal Metabolism in Leptospira weilii serovar Topaz str LT2116
Subsystem of EMBL GEMs Leptospira weilii serovar Topaz str LT2116, a genome-scale metabolic model of Leptospira weilii serovar Topaz str LT2116. It holds 4 reactions and 5 genes.
The model file names no subsystems; reactions are grouped by the subsystem or pathway that their identifiers have in BiGG, VMH, KEGG or MetaCyc, so a group may be only a fragment of its pathway.

1. Methylglyoxal synthase, EC 4.2.3.3
   Dihydroxyacetone phosphate -> Methylglyoxal + Phosphate  (cytosol)
   Genes: WP_004505577.1 (can also be spontaneous)

2. L-Lactaldehyde:NADP+ 1-oxidoreductase, EC 1.2.1.49
   H+ + Methylglyoxal + NADPH -> L-Lactaldehyde + NADP+  (cytosol)
   Genes: WP_004508831.1

3. Lactoylglutathione lyase, EC 4.4.1.5
   Reduced glutathione + Methylglyoxal -> (R)-S-Lactoylglutathione  (cytosol)
   Genes: WP_036094203.1

4. Hydroxyacylglutathione hydrolase, EC 3.1.2.6
   H2O + (R)-S-Lactoylglutathione -> Reduced glutathione + H+ + D-Lactate  (cytosol)
   Genes: WP_036094212.1 or WP_082294200.1

Genes: WP_036094212.1, WP_082294200.1, WP_004508831.1, WP_036094203.1, WP_004505577.1